Organism: Magnolia biondii
Source: MapMan bin assignment (PLAZA 5.0)

Phytosiderophore biosynthesis (4):
MBI18_g17315_MAGBIO, MBI14_g17351_MAGBIO, MBI14_g39770_MAGBIO, MBI14_g17352_MAGBIO

Ferric cation-chelator transporter (8):
MBI04_g33413_MAGBIO, MBI12_g13719_MAGBIO, MBI11_g24607_MAGBIO, MBI06_g00933_MAGBIO, MBI03_g26650_MAGBIO, MBI06_g11888_MAGBIO, MBI12_g30971_MAGBIO, MBI03_g42692_MAGBIO

Coumarin biosynthesis (2):
MBI05_g28276_MAGBIO, MBI05_g23334_MAGBIO

MapMan bin: Nutrient uptake > metal homeostasis > iron > chelation-based strategy uptake
Identifier: 25.4.2.2
Parent bin: Nutrient uptake > metal homeostasis > iron
Child terms with annotated genes: Nutrient uptake > metal homeostasis > iron > chelation-based strategy uptake > phytosiderophore biosynthesis (4); Nutrient uptake > metal homeostasis > iron > chelation-based strategy uptake > ferric cation-chelator transporter (YSL) (8); Nutrient uptake > metal homeostasis > iron > chelation-based strategy uptake > iron-mobilizing coumarin biosynthesis (2)
